Viral life cycle - HIV-1 - Aeromonas dhakensis
KEGG pathway adh03250
Organism: Aeromonas dhakensis (Prokaryotes > Bacteria > other Gammaproteobacteria > Aeromonas)
The steps and any description are KEGG's general ones. This genome's genes are matched to them by orthology.
Class: Genetic Information Processing > Information processing in viruses

Genes:
- CK627_20480: peptidylprolyl isomerase [K03767; EC 5.2.1.8]
